Tetrahydrofolate biosynthesis in Paenimyroides baculatum

Class: Cofactor biosynthesis. Proteins placed by automatic annotation (unreviewed entries).

Sub-pathway: 2-amino-4-hydroxy-6-hydroxymethyl-7,8-dihydropteridine diphosphate from 7,8-dihydroneopterin triphosphate
Step 3 of 4: dihydroneopterin aldolase (EC 4.1.2.25). Genes: folB (F0460_10720, A0A5M6CG59)
  7,8-dihydroneopterin = 6-hydroxymethyl-7,8-dihydropterin + glycolaldehyde [RHEA:10540]

Sub-pathway: 7,8-dihydrofolate from 2-amino-4-hydroxy-6-hydroxymethyl-7,8-dihydropteridine diphosphate and 4-aminobenzoate
Step 1 of 2: dihydropteroate synthase (EC 2.5.1.15). Genes: folP (F0460_09695, A0A5M6CGR2)
  (7,8-dihydropterin-6-yl)methyl diphosphate + 4-aminobenzoate = 7,8-dihydropteroate + diphosphate [RHEA:19949]

Sub-pathway: 5,6,7,8-tetrahydrofolate from 7,8-dihydrofolate
Step 1 of 1: dihydrofolate reductase (EC 1.5.1.3). Genes: F0460_06510 (A0A5M6CLY8)
  (6S)-5,6,7,8-tetrahydrofolate + NADP(+) = 7,8-dihydrofolate + NADPH + H(+) [RHEA:15009]

Not placed at a step:
Other members. Genes: folK (F0460_06110, A0A5M6CLZ5)
